# Coenzyme metabolism > chlorophyll metabolism > chlorophyll homeostasis > regulatory factor (BCM)

Organism: Brachypodium distachyon
Source: MapMan bin assignment (PLAZA 5.0)

Genes assigned to this bin (1):
- LOC100822795 (uncharacterized LOC100822795)

Identifier: 7.13.3.1
Parent bin: Coenzyme metabolism > chlorophyll metabolism > chlorophyll homeostasis
